Pathway: Arachidonic acid metabolism - Chondromyces crocatus
KEGG pathway ccro00590
Organism: Chondromyces crocatus (Prokaryotes > Bacteria > Myxococcota > Chondromyces)
Projected from a reference pathway through KEGG orthologs, so not all of it need apply to this organism.
Class: Metabolism > Lipid metabolism

## Reactions
Prostaglandin E2 => Prostaglandin F2alpha. Prostaglandin F2alpha + NADP+ <=> Prostaglandin E2 + NADPH + H+ (R02581, EC 1.1.1.184, 1.1.1.189). Catalysed by carbonyl reductase 1: CMC5_043940.
